XMP biosynthesis via de novo pathway in Tolypocladium capitatum

Class: Purine metabolism. Proteins placed by automatic annotation (unreviewed entries).

Sub-pathway: XMP from IMP
Step 1 of 1: IMP dehydrogenase (EC 1.1.1.205). Genes: TCAP_05529 (A0A2K3QAN5)
  IMP + NAD(+) + H2O = XMP + NADH + H(+) [RHEA:11708]
